UMP biosynthesis via salvage pathway in Coprobacter fastidiosus NSB1 = JCM 33896

Class: Pyrimidine metabolism. Proteins placed by automatic annotation (unreviewed entries).

Sub-pathway: UMP from uridine
Step 1 of 1: uridine/cytidine kinase (EC 2.7.1.48). Genes: BC742_2152 (A0A495VNW2)
  cytidine + ATP = CMP + ADP + H(+) [RHEA:24674]
  uridine + ATP = UMP + ADP + H(+) [RHEA:16825]
